A KEGG organism pathway
Organism: Niallia circulans (Prokaryotes > Bacteria > Bacilli > Niallia)
Projected from a reference pathway through KEGG orthologs, so not all of it need apply to this organism.

[Reactions]
  L-Tyrosine => L-Tyrosyl-tRNA(Tyr). ATP + L-Tyrosine + tRNA(Tyr) <=> AMP + Diphosphate + L-Tyrosyl-tRNA(Tyr) (R02918, EC 6.1.1.1). Catalysed by tyrosyl-tRNA synthetase: C2I06_16555, C2I06_11720.
  L-Alanine => L-Alanyl-tRNA. ATP + L-Alanine + tRNA(Ala) <=> AMP + Diphosphate + L-Alanyl-tRNA (R03038, EC 6.1.1.7). Catalysed by alanyl-tRNA synthetase: C2I06_05945, C2I06_10535.
  L-Arginine => L-Arginyl-tRNA(Arg). ATP + L-Arginine + tRNA(Arg) <=> AMP + Diphosphate + L-Arginyl-tRNA(Arg) (R03646, EC 6.1.1.19). Catalysed by arginyl-tRNA synthetase: C2I06_04795, C2I06_16990.
  L-Aspartate => L-Aspartyl-tRNA(Asn). ATP + L-Aspartate + tRNA(Asn) <=> AMP + Diphosphate + L-Aspartyl-tRNA(Asn) (R03647, EC 6.1.1.23). Catalysed by nondiscriminating aspartyl-tRNA synthetase: C2I06_20390.
  L-Asparagine => L-Asparaginyl-tRNA(Asn). ATP + L-Asparagine + tRNA(Asn) <=> AMP + Diphosphate + L-Asparaginyl-tRNA(Asn) (R03648, EC 6.1.1.22). Catalysed by asparaginyl-tRNA synthetase: asnC (C2I06_08105).
  L-Asparaginyl-tRNA(Asn) => L-Aspartyl-tRNA(Asn). L-Asparaginyl-tRNA(Asn) + L-Glutamate + Orthophosphate + ADP <=> L-Aspartyl-tRNA(Asn) + L-Glutamine + ATP + H2O (R04212, EC 6.3.5.6). Catalysed by aspartyl-tRNA(Asn)/glutamyl-tRNA(Gln) amidotransferase subunit A: gatA (C2I06_21830); aspartyl-tRNA(Asn)/glutamyl-tRNA(Gln) amidotransferase subunit B: C2I06_21835; aspartyl-tRNA(Asn)/glutamyl-tRNA(Gln) amidotransferase subunit C: C2I06_21825.
  L-Cysteine => L-Cysteinyl-tRNA(Cys). ATP + L-Cysteine + tRNA(Cys) <=> AMP + Diphosphate + L-Cysteinyl-tRNA(Cys) (R03650, EC 6.1.1.16). Catalysed by cysteinyl-tRNA synthetase: cysS (C2I06_19325).
  L-Glutamate => L-Glutamyl-tRNA(Gln). ATP + L-Glutamate + tRNA(Gln) <=> AMP + Diphosphate + L-Glutamyl-tRNA(Gln) (R03651, EC 6.1.1.24). Catalysed by nondiscriminating glutamyl-tRNA synthetase: C2I06_19315.
  L-Glutamine => Glutaminyl-tRNA. ATP + L-Glutamine + tRNA(Gln) <=> AMP + Diphosphate + Glutaminyl-tRNA (R03652, EC 6.1.1.18). Catalysed by glutaminyl-tRNA synthetase: C2I06_22095.
  Glutaminyl-tRNA => L-Glutamyl-tRNA(Gln). Glutaminyl-tRNA + L-Glutamate + Orthophosphate + ADP <=> L-Glutamyl-tRNA(Gln) + L-Glutamine + ATP + H2O (R03905, EC 6.3.5.7). Catalysed by aspartyl-tRNA(Asn)/glutamyl-tRNA(Gln) amidotransferase subunit A: gatA; aspartyl-tRNA(Asn)/glutamyl-tRNA(Gln) amidotransferase subunit B: C2I06_21835; aspartyl-tRNA(Asn)/glutamyl-tRNA(Gln) amidotransferase subunit C: C2I06_21825.
  Glycine => Glycyl-tRNA(Gly). ATP + Glycine + tRNA(Gly) <=> AMP + Diphosphate + Glycyl-tRNA(Gly) (R03654, EC 6.1.1.14). Catalysed by glycyl-tRNA synthetase alpha chain: glyQ (C2I06_09945); glycyl-tRNA synthetase beta chain: C2I06_09940.
  L-Histidine => L-Histidyl-tRNA(His). ATP + L-Histidine + tRNA(His) <=> AMP + Diphosphate + L-Histidyl-tRNA(His) (R03655, EC 6.1.1.21). Catalysed by histidyl-tRNA synthetase: C2I06_17825, C2I06_10670.
  L-Isoleucine => L-Isoleucyl-tRNA(Ile). ATP + L-Isoleucine + tRNA(Ile) <=> AMP + Diphosphate + L-Isoleucyl-tRNA(Ile) (R03656, EC 6.1.1.5). Catalysed by isoleucyl-tRNA synthetase: C2I06_03050, C2I06_20375.
  L-Leucine => L-Leucyl-tRNA. ATP + L-Leucine + tRNA(Leu) <=> AMP + Diphosphate + L-Leucyl-tRNA (R03657, EC 6.1.1.4). Catalysed by leucyl-tRNA synthetase: C2I06_11875.
  L-Lysine => L-Lysyl-tRNA. ATP + L-Lysine + tRNA(Lys) <=> AMP + Diphosphate + L-Lysyl-tRNA (R03658, EC 6.1.1.6). Catalysed by lysyl-tRNA synthetase, class II: lysS (C2I06_04545), lysS (C2I06_19195).
  L-Methionine => L-Methionyl-tRNA. ATP + L-Methionine + tRNA(Met) <=> AMP + Diphosphate + L-Methionyl-tRNA (R03659, EC 6.1.1.10). Catalysed by methionyl-tRNA synthetase: C2I06_07400, C2I06_18965.
  L-Methionyl-tRNA + 10-Formyltetrahydrofolate <=> Tetrahydrofolate + N-Formylmethionyl-tRNA (R03940, EC 2.1.2.9). Catalysed by methionyl-tRNA formyltransferase: C2I06_03200.
  L-Phenylalanine => L-Phenylalanyl-tRNA(Phe). ATP + L-Phenylalanine + tRNA(Phe) <=> AMP + Diphosphate + L-Phenylalanyl-tRNA(Phe) (R03660, EC 6.1.1.20). Catalysed by phenylalanyl-tRNA synthetase alpha chain: C2I06_11275; phenylalanyl-tRNA synthetase beta chain: C2I06_11270.
  L-Proline => L-Prolyl-tRNA(Pro). ATP + L-Proline + tRNA(Pro) <=> AMP + Diphosphate + L-Prolyl-tRNA(Pro) (R03661, EC 6.1.1.15). Catalysed by prolyl-tRNA synthetase: C2I06_03670, C2I06_13560.
  L-Serine => L-Seryl-tRNA(Ser). ATP + L-Serine + tRNA(Ser) <=> AMP + Diphosphate + L-Seryl-tRNA(Ser) (R03662, EC 6.1.1.11). Catalysed by seryl-tRNA synthetase: C2I06_18785.
  L-Threonine => L-Threonyl-tRNA(Thr). ATP + L-Threonine + tRNA(Thr) <=> AMP + Diphosphate + L-Threonyl-tRNA(Thr) (R03663, EC 6.1.1.3). Catalysed by threonyl-tRNA synthetase: C2I06_11345, C2I06_24365.
  L-Tryptophan => L-Tryptophanyl-tRNA(Trp). ATP + L-Tryptophan + tRNA(Trp) <=> AMP + Diphosphate + L-Tryptophanyl-tRNA(Trp) (R03664, EC 6.1.1.2). Catalysed by tryptophanyl-tRNA synthetase: trpS (C2I06_00625), C2I06_16550.
  L-Valine => L-Valyl-tRNA(Val). ATP + L-Valine + tRNA(Val) <=> AMP + Diphosphate + L-Valyl-tRNA(Val) (R03665, EC 6.1.1.9). Catalysed by valyl-tRNA synthetase: C2I06_10970.
  L-Aspartate => L-Aspartyl-tRNA(Asp). tRNA(Asp) + L-Aspartate + ATP <=> L-Aspartyl-tRNA(Asp) + Diphosphate + AMP (R05577, EC 6.1.1.12, 6.1.1.23). Catalysed by aspartyl-tRNA synthetase: C2I06_10665; nondiscriminating aspartyl-tRNA synthetase: C2I06_20390.
  L-Glutamate => L-Glutamyl-tRNA(Glu). tRNA(Glu) + L-Glutamate + ATP <=> L-Glutamyl-tRNA(Glu) + Diphosphate + AMP (R05578, EC 6.1.1.24). Catalysed by nondiscriminating glutamyl-tRNA synthetase: C2I06_19315.
  L-Serine => L-Seryl-tRNA(Sec). ATP + L-Serine + tRNA(Sec) <=> AMP + Diphosphate + L-Seryl-tRNA(Sec) (R08218, EC 6.1.1.11). Catalysed by seryl-tRNA synthetase: C2I06_18785.

[Other genes on the map]
  C2I06_18745: tRNA-Ala [K14218]
  C2I06_18885: tRNA-Ala [K14218]
  C2I06_19255: tRNA-Ala [K14218]
  C2I06_12125: tRNA-Ala [K14218]
  C2I06_12190: tRNA-Ala [K14218]
  C2I06_13365: tRNA-Arg [K14219]
  C2I06_19245: tRNA-Arg [K14219]
  C2I06_21105: tRNA-Arg [K14219]
  C2I06_12135: tRNA-Arg [K14219]
  C2I06_11120: tRNA-Arg [K14219]
  C2I06_11125: tRNA-Arg [K14219]
  C2I06_23245: tRNA-Asn [K14220]
  C2I06_21065: tRNA-Asn [K14220]
  C2I06_12075: tRNA-Asn [K14220]
  C2I06_19715: tRNA-Asn [K14220]
  C2I06_21080: tRNA-Asp [K14221]
  C2I06_23270: tRNA-Asp [K14221]
  C2I06_12100: tRNA-Asp [K14221]
  C2I06_18550: tRNA-Asp [K14221]
  C2I06_23305: tRNA-Cys [K14222]
  C2I06_19745: tRNA-Gln [K14223]
  C2I06_21085: tRNA-Gln [K14223]
  C2I06_23295: tRNA-Gln [K14223]
  C2I06_09670: tRNA-Gln [K14223]
  C2I06_12065: tRNA-Glu [K14224]
  C2I06_21075: tRNA-Glu [K14224]
  C2I06_18555: tRNA-Glu [K14224]
  C2I06_19725: tRNA-Glu [K14224]
  C2I06_23255: tRNA-Glu [K14224]
  C2I06_12145: tRNA-Gly [K14225]
  C2I06_21115: tRNA-Gly [K14225]
  C2I06_24010: tRNA-Gly [K14225]
  C2I06_23300: tRNA-Gly [K14225]
  C2I06_12085: tRNA-Gly [K14225]
  C2I06_19235: tRNA-Gly [K14225]
  C2I06_23290: tRNA-His [K14226]
  C2I06_12090: tRNA-His [K14226]
  C2I06_18880: tRNA-Ile [K14227]
  C2I06_12080: tRNA-Ile [K14227]
  C2I06_18740: tRNA-Ile [K14227]
  C2I06_19240: tRNA-Leu [K14228]
  C2I06_21095: tRNA-Leu [K14228]
  C2I06_23315: tRNA-Leu [K14228]
  C2I06_12140: tRNA-Leu [K14228]
  C2I06_21100: tRNA-Leu [K14228]
  C2I06_12150: tRNA-Leu [K14228]
  C2I06_19230: tRNA-Leu [K14228]
  C2I06_23310: tRNA-Leu [K14228]
  C2I06_19225: tRNA-Lys [K14229]
  C2I06_19750: tRNA-Lys [K14229]
  C2I06_21090: tRNA-Lys [K14229]
  C2I06_12155: tRNA-Lys [K14229]
  C2I06_18560: tRNA-Lys [K14229]
  C2I06_12115: tRNA-Met [K14230]
  C2I06_23265: tRNA-Met [K14230]
  C2I06_19105: tRNA-Met [K14230]
  C2I06_21135: tRNA-Met [K14230]
  C2I06_12120: tRNA-Met [K14230]
  C2I06_12105: tRNA-Met [K14230]
  C2I06_12095: tRNA-Phe [K14231]
  C2I06_23275: tRNA-Phe [K14231]
  C2I06_18545: tRNA-Phe [K14231]
  C2I06_19250: tRNA-Pro [K14232]
  C2I06_21110: tRNA-Pro [K14232]
  C2I06_12130: tRNA-Pro [K14232]
  C2I06_23250: tRNA-Ser [K14233]
  C2I06_12110: tRNA-Ser [K14233]
  C2I06_12070: tRNA-Ser [K14233]
  C2I06_18790: tRNA-Ser [K14233]
  C2I06_21070: tRNA-Ser [K14233]
  C2I06_19735: tRNA-Thr [K14234]
  C2I06_19720: tRNA-Thr [K14234]
  C2I06_12160: tRNA-Thr [K14234]
  C2I06_19220: tRNA-Thr [K14234]
  C2I06_23285: tRNA-Trp [K14235]
  C2I06_19740: tRNA-Tyr [K14236]
  C2I06_23280: tRNA-Tyr [K14236]
  C2I06_00840: tRNA-Val [K14237]
  C2I06_19215: tRNA-Val [K14237]
  C2I06_19730: tRNA-Val [K14237]
  C2I06_12165: tRNA-Val [K14237]
  C2I06_23260: tRNA-Val [K14237]

The pathway described above: Aminoacyl-tRNA biosynthesis - Niallia circulans
KEGG pathway bcir00970
Class: Genetic Information Processing > Translation
